# A6IUU7
Organism: Rattus norvegicus (translated from human by orthology)
Identifier: A6IUU7

Regulation collected from pathway and interaction resources:
1. A6JNT8 regulates transcription of A6IUU7 [PAZAR; PMID 19505939]
2. Esr2 regulates transcription of A6IUU7 [PAZAR; PMID 21235772]